Organism: Zoysia japonica

Inferred computationally, by protein orthology, from the curated rice pathway; names of forms and residue numbers follow that pathway's proteins.

Steps in order:

(1) Imidazoleglycerol-phosphate dehydratase
Inputs: D-erythro-imidazole-glycerol-phosphate
Outputs: imidazole acetol-phosphate + H2O
Location: plastid stroma
Catalyst: Zjn_sc00023.1.g03300.1.sm.mkhc, imidazoleglycerol-phosphate dehydratase activity (EC 4.2.1.19)
Where:
  D-erythro-imidazole-glycerol-phosphate = D-erythro-1-(imidazol-4-yl)glycerol 3-phosphate
  imidazole acetol-phosphate = 3-(imidazol-4-yl)-2-oxopropyl dihydrogen phosphate
Next: step 2

(2) Histidinol-phosphate aminotransferase
Inputs: imidazole acetol-phosphate + L-Glu
Outputs: L-histidinol-phosphate + 2OG
Location: plastid stroma
Catalyst: Zjn_sc00022.1.g03650.1.sm.mkhc, L-histidinol-phosphate:2-oxoglutarate transaminase activity (EC 2.6.1.9)
Where:
  L-Glu = L-glutamate(1-)
  2OG = 2-oxoglutarate(2-)
Next: step 3

(3) Histidinol-phosphatase
Inputs: L-histidinol-phosphate + H2O
Outputs: L-histidinol + Pi
Location: plastid stroma
Catalyst: Zjn_sc00043.1.g02160.1.sm.mk, histidinol-phosphatase activity (EC 3.1.3.15)
Next: step 4

(4) Histidinol dehydrogenase
Inputs: L-histidinol + NAD+
Outputs: NADH + L-histidinal
Location: plastid stroma
Catalyst: Homologues of histidinol dehydrogenase (LOC_OS01G13190.1), histidinol dehydrogenase activity (EC 1.1.1.23)
Where:
  Homologues of histidinol dehydrogenase (LOC_OS01G13190.1) = any of Zjn_sc00014.1.g06570.1.sm.mkhc, Zjn_sc00013.1.g06250.1.am.mkhc
Next: step 5

(5) Histidinol dehydrogenase
Inputs: NAD+ [plastid stroma] + H2O [plastid stroma] + L-histidinal [plastid stroma]
Outputs: L-His [cytosol] + NADH [plastid stroma]
Catalyst: Homologues of histidinol dehydrogenase (LOC_OS01G13190.1) [plastid stroma], histidinol dehydrogenase activity (EC 1.1.1.23)
Where:
  L-His = L-histidine zwitterion

(6) ATP phosphoribosyltransferase
Inputs: PRPP + ATP
Outputs: phosphoribosyl-ATP + PPi
Location: plastid stroma
Catalyst: Homologues of ATP phosphoribosyltransferase (LOC_OS03G04169.1), ATP phosphoribosyltransferase activity (EC 2.4.2.17)
Where:
  PRPP = 5-O-phosphono-alpha-D-ribofuranosyl diphosphate
  phosphoribosyl-ATP = 1-(5-phospho-D-ribosyl)-ATP
  Homologues of ATP phosphoribosyltransferase (LOC_OS03G04169.1) = any of Zjn_sc00008.1.g09620.1.sm.mkhc, Zjn_sc00018.1.g02150.1.sm.mkhc
Next: step 7

(7) Phosphoribosyl-ATP pyrophosphatase
Inputs: phosphoribosyl-ATP + H2O
Outputs: PPi + phosphoribosyl-AMP
Location: plastid stroma
Catalyst: Zjn_sc00016.1.g00240.1.sm.mkhc, phosphoribosyl-ATP diphosphatase activity (EC 3.6.1.31)
Where:
  phosphoribosyl-AMP = 1-(5-phospho-beta-D-ribosyl)-5'-AMP
Next: step 8

(8) Phosphoribosyl-AMP cyclohydrolase
Inputs: phosphoribosyl-AMP + H2O
Outputs: phosphoribosylformiminoAICAR-phosphate
Location: plastid stroma
Catalyst: Zjn_sc00016.1.g00240.1.sm.mkhc, phosphoribosyl-AMP cyclohydrolase activity (EC 3.5.4.19)
Where:
  phosphoribosylformiminoAICAR-phosphate = 1-(5-phospho-beta-D-ribosyl)-5-[(5-phospho-beta-D-ribosylamino)methylideneamino]imidazole-4-carboxamide

Genes (8): Zjn_sc00008.1.g09620.1.sm.mkhc, Zjn_sc00013.1.g06250.1.am.mkhc, Zjn_sc00014.1.g06570.1.sm.mkhc, Zjn_sc00016.1.g00240.1.sm.mkhc, Zjn_sc00018.1.g02150.1.sm.mkhc, Zjn_sc00022.1.g03650.1.sm.mkhc, Zjn_sc00023.1.g03300.1.sm.mkhc, Zjn_sc00043.1.g02160.1.sm.mk

These steps make up the pathway: Histidine biosynthesis I
Plant Reactome R-ZJA-1119509; GO: L-histidine biosynthetic process (GO:0000105)

Parent pathway: Amino acid biosynthesis